One subsystem of AGORA2 Eubacterium limosum DSM 20543, a genome-scale metabolic model of Eubacterium limosum DSM 20543, version 2.01: 32 reactions and 24 genes.

- N-Acetyl-beta-D-mannosaminyl-1,4-N-acetyl-D- glucosaminyldiphosphoundecaprenol + 45 CDPglycerol <-> 45 CMP + 45 H+ + Prenol-45n teichoic acid in the cytosol. CDP-glycerol polyglycerophosphate glycerophosphotransferase, no gene assigned.
- 45 D-alanine + 45 ATP + Prenol-45n teichoic acid -> 45 AMP + 45 H2O + 45 Diphosphate + Prenol-45n teichoic acid-alanine substituted in the cytosol. D-alanine-polyphosphoribitol ligase, no gene assigned.
- Peptidoglycan polymer (n-1 subunits) + Prenol-45n teichoic acid-alanine substituted <-> glycerol teichoic acid (n=45), linked, D-ala substituted + Undecaprenyl phosphate in the cytosol. Teichoic acid D-alanine substituted export, encoded by unknown gene and (B2M23_RS07220 or B2M23_RS17990).
- UDP-N-acetyl-alpha-D-glucosamine(2-) + Undecaprenyl phosphate -> UMP + Undecaprenyl diphospho N-acetyl-glucosamine in the cytosol. UDP-N-acetylglucosamine:undecaprenylphosphate N-acetylglucosamine -1-phosphate transferase (EC 2.7.8.33), no gene assigned.
- H2O + 30 UDP-N-acetyl-D-galactosamine(2-) + 30 UDPglucose <-> minor teichoic acid (acetylgalactosamine glucose phosphate, n=30) + 30 UDP + 30 UMP in the cytosol. Minor teichoic acid synthesis (n=30), no gene assigned.
- 45 UDP-N-acetyl-D-galactosamine(2-) + 45 UDP-D-glucuronate <-> 45 H+ + teichuronic acid (GlcA + GalNac, 45 repeating unit) + 45 UDP + 45 UMP in the cytosol. teichuronic acid n=45 unlinked GalNAc-GlcA repeated, encoded by unknown gene and B2M23_RS06570 and unknown genes.
- UDP-N-acetylmuramoyl-L-alanyl-gamma-D-glutamyl-L-lysyl-D-alanyl-D-alanine + Undecaprenyl phosphate -> Undecaprenyl-diphospho-N-acetylmuramoyl-L-alanyl-gamma-D-glutamyl-L-lysyl-D-alanyl-D-alanine + UMP in the cytosol. phospho-N-acetylmuramoyl-pentapeptide-transferase (gamma-glutamate) (EC 2.7.8.13), encoded by mraY.
- Undecaprenyl-diphospho-N-acetylmuramoyl-L-alanyl-gamma-D-glutamyl-L-lysyl-D-alanyl-D-alanine + UDP-N-acetyl-alpha-D-glucosamine(2-) -> H+ + Undecaprenyl-diphospho-N-acetylmuramoyl-(N-acetylglucosamine)-L-alanyl-gamma-D-glutamyl-L-lysyl-D-alanyl-D-alanine + UDP in the cytosol. UDP-N-acetylglucosamine-N-acetylmuramyl-(pentapeptide)pyrophosphoryl-undecaprenol N-acetylglucosamine transferase (EC 2.4.1.227), encoded by murG.
- ATP + Ammonium + Undecaprenyl-diphospho-N-acetylmuramoyl-(N-acetylglucosamine)-L-alanyl-gamma-D-glutamyl-L-lysyl-D-alanyl-D-alanine -> ADP + H+ + phosphate + Undecaprenyl-diphospho-N-acetylmuramoyl-(N-acetylglucosamine)-L-alanyl-D-isoglutaminyl-L-lysyl-D-alanyl-D-alanine in the cytosol. glutamine synthetase (uaaGgla) (EC 6.3.1.2), encoded by glnA.
- Undecaprenyl phosphate + UDP-N-acetylmuramoyl-L-alanyl-D-glutamyl-meso-2,6-diaminopimeloyl-D-alanyl-D-alanine -> Undecaprenyl-diphospho-N-acetylmuramoyl-L-alanyl-D-glutamyl-meso-2,6-diaminopimeloyl-D-alanyl-D-alanine + UMP in the cytosol. phospho-N-acetylmuramoyl-pentapeptide-transferase (meso-2,6-diaminopimelate) (EC 2.7.8.13), encoded by mraY.
- UDP-N-acetyl-alpha-D-glucosamine(2-) + Undecaprenyl-diphospho-N-acetylmuramoyl-L-alanyl-D-glutamyl-meso-2,6-diaminopimeloyl-D-alanyl-D-alanine -> H+ + Undecaprenyl-diphospho-N-acetylmuramoyl-(N-acetylglucosamine)-L-ala-D-glu-meso-2,6-diaminopimeloyl-D-ala-D-ala + UDP in the cytosol. UDP-N-acetylglucosamine-N-acetylmuramyl-(pentapeptide)pyrophosphoryl-undecaprenol N-acetylglucosamine transferase (EC 2.4.1.227), encoded by murG.
- ATP + Ammonium + Undecaprenyl-diphospho-N-acetylmuramoyl-(N-acetylglucosamine)-L-ala-D-glu-meso-2,6-diaminopimeloyl-D-ala-D-ala -> ADP + H+ + phosphate + Undecaprenyl-diphospho-N-acetylmuramoyl-(N-acetylglucosamine)-L-alanyl-D-glutaminyl-meso-2,6-diaminopimeloyl-D-alanyl-D-alanine in the cytosol. glutamine synthetase (uaagmda) (EC 6.3.1.2), encoded by glnA.
- Peptidoglycan polymer (n-1 subunits) + H+ + Undecaprenyl-diphospho-N-acetylmuramoyl-(N-acetylglucosamine)-L-ala-D-glu-meso-2,6-diaminopimeloyl-D-ala-D-ala -> Peptidoglycan polymer (n subunits) + CO2 + Undecaprenyl diphosphate in the cytosol. Peptidoglycan subunit synthesis, encoded by B2M23_RS08705 or B2M23_RS19910.
- H2O + Undecaprenyl diphosphate -> H+ + phosphate + Undecaprenyl phosphate in the cytosol. undecaprenyl-diphosphatase (EC 3.6.1.27), encoded by B2M23_RS06705 or B2M23_RS06710.
- Peptidoglycan polymer (n-1 subunits) + Prenol-45n teichoic acid-glucose substituted <-> glycerol teichoic acid (n=45), linked, glucose substituted + Undecaprenyl phosphate in the cytosol. Teichoic acid glucose substituted export, encoded by (B2M23_RS17990 or B2M23_RS07220) and unknown gene.
- Peptidoglycan polymer (n-1 subunits) + Prenol-45n teichoic acid <-> glycerol teichoic acid (n=45), linked, unsubstituted + Undecaprenyl phosphate in the cytosol. Teichoic acid unsubstituted export, encoded by (B2M23_RS07220 or B2M23_RS17990) and unknown gene.
- Prenol-45n teichoic acid + 45 UDPglucose <-> 45 H+ + Prenol-45n teichoic acid-glucose substituted + 45 UDP in the cytosol. Polyglycerol-phosphate alpha-glucosyltransferase, no gene assigned.
- Ethanolamine -> Acetaldehyde + Ammonium in the cytosol. Ethanolamine ammonia-lyase (EC 4.3.1.7), encoded by B2M23_RS13260 or eutC.
- Acetyl-CoA + D-Glucosamine 1-phosphate -> N-Acetyl-D-glucosamine 1-phosphate + CoA + H+ in the cytosol. glucosamine-1-phosphate N-acetyltransferase (EC 2.3.1.157), encoded by glmU and glmU.
- ATP + Ammonium + Undecaprenyl-diphospho-N-acetylmuramoyl-(N-acetylglucosamine)-L-alanyl-D-glutamyl-L-lysyl-D-alanyl-D-alanine -> ADP + H+ + phosphate + Undecaprenyl-diphospho-N-acetylmuramoyl-(N-acetylglucosamine)-L-alanyl-D-glutaminyl-L-lysyl-D-alanyl-D-alanine in the cytosol. glutamine synthetase (uaaAgld) (EC 6.3.1.2), encoded by glnA.
- Glycerol 3-phosphate + fa6coa,Iso-C16:0 CoA Isohexadecanoyl-CoA <-> 1-hexadecanoyl-sn-glycerol 3-phosphate + CoA in the cytosol. Hexadecanoyl(palmitoyl)-glycerol-3-phosphate O-acyltransferase, encoded by plsY and plsX.
- D-Glucosamine 1-phosphate <-> D-Glucosamine 6-phosphate in the cytosol. phosphoglucosamine mutase (EC 5.4.2.10), encoded by glmM or B2M23_RS05945.
- Glycerol 3-phosphate + Stearoyl-CoA (n-C18:0CoA) -> 1-octadecanoyl-sn-glycerol 3-phosphate + CoA in the cytosol. Stearoyl-glycerol-3-phosphate O-acyltransferase, encoded by plsX and plsY.
- Glycerol 3-phosphate + Tetradecanoyl-CoA (n-C14:0CoA) <-> 1-tetradecanoyl-sn-glycerol 3-phosphate + CoA in the cytosol. Tetradecanoyl-CoA(myristoyl)-glycerol-3-phosphate O-acyltransferase, encoded by plsX and plsY.
- dTDP-4-dehydro-6-deoxy-alpha-D-glucose(2-) -> dTDP-4-dehydro-6-deoxy-L-mannose(2-) in the cytosol. DTDP-4-Dehydrorhamnose 3, 5-Epimerase (EC 5.1.3.13), encoded by rfbC.
- H+ + NADPH + UDP-N-acetyl-3-O-(1-carboxyvinyl)-D-glucosamine -> NADP+ + UDP-N-acetylmuramate in the cytosol. UDP-N-acetylenolpyruvoylglucosamine reductase (EC 1.1.1.158), encoded by murB.
- L-alanine + ATP + UDP-N-acetylmuramate -> ADP + H+ + phosphate + UDP-N-acetylmuramoyl-L-alanine in the cytosol. UDP-N-acetylmuramoyl-L-alanine synthetase (EC 6.3.2.8), encoded by murC.
- ATP + D-Glutamate + UDP-N-acetylmuramoyl-L-alanine -> ADP + H+ + phosphate + UDP-N-acetylmuramoyl-L-alanyl-D-glutamate in the cytosol. UDP-N-acetylmuramoyl-L-alanyl-D-glutamate synthetase (EC 6.3.2.9), encoded by murD.
- meso-2,6-Diaminoheptanedioate + ATP + UDP-N-acetylmuramoyl-L-alanyl-D-glutamate -> ADP + H+ + phosphate + UDP-N-acetylmuramoyl-L-alanyl-D-gamma-glutamyl-meso-2,6-diaminopimelate in the cytosol. UDP-N-acetylmuramoyl-L-alanyl-D-glutamyl-meso-2,6-diaminopimelate synthetase (EC 6.3.2.13), encoded by B2M23_RS01380.
- D-Alanyl-D-alanine + ATP + UDP-N-acetylmuramoyl-L-alanyl-D-gamma-glutamyl-meso-2,6-diaminopimelate -> ADP + H+ + phosphate + UDP-N-acetylmuramoyl-L-alanyl-D-glutamyl-meso-2,6-diaminopimeloyl-D-alanyl-D-alanine in the cytosol. UDP-N-acetylmuramoyl-L-alanyl-D-glutamyl-meso-2,6-diaminopimeloyl-D-alanyl-D-alanine synthetase (EC 6.3.2.15), no gene assigned.
- Farnesyl diphosphate + 8 Isopentenyl diphosphate -> 8 Diphosphate + Undecaprenyl diphosphate in the cytosol. Undecaprenyl diphosphate synthase (EC 2.5.1.31), encoded by B2M23_RS15030.
- 2-Octaprenyl-6-methoxy-1,4-benzoquinone + S-Adenosyl-L-methionine -> 2-Octaprenyl-3-methyl-6-methoxy-1,4-benzoquinone + S-Adenosyl-L-homocysteine + H+ in the cytosol. URFGTT (EC 2.1.1.-), encoded by B2M23_RS16630.

Subsystem: Cell wall biosynthesis